Citrate cycle (TCA cycle) in unclassified Anaerostipes (metagenomic species pangenome msp_1906)
Subsystem of Gut microbiome atlas model msp_1906, a genome-scale metabolic model of unclassified Anaerostipes (metagenomic species pangenome msp_1906). It holds 4 reactions.
The model file names no subsystems; reactions are grouped by the subsystem or pathway that their identifiers have in BiGG, VMH, KEGG or MetaCyc, so a group may be only a fragment of its pathway.

reaction | equation | compartment | EC | gene rule | PMID
rxn00199: Oxalosuccinate:NADP+ oxidoreductase (decarboxylating) | H+ + Oxalosuccinate => CO2 + 2-Oxoglutarate | cytosol | 1.1.1.42 | - | -
rxn14048: 2-oxoglutarate:ferredoxin oxidoreductase (decarboxylating) | CoA + 2-Oxoglutarate + 2 Oxidizedferredoxin => CO2 + 2 H+ + Succinyl-CoA + 2 Reducedferredoxin | cytosol | 1.2.7.3 | - | -
rxn00250: Pyruvate:carbon-dioxide ligase (ADP-forming) | ATP + Pyruvate + H2CO3 <=> ADP + Phosphate + Oxaloacetate + H+ | cytosol | 6.4.1.1 | - | -
rxn01387: Isocitrate:NADP+ oxidoreductase (decarboxylating) | NADPH + H+ + Oxalosuccinate => NADP + Isocitrate | cytosol | 1.1.1.42 | - | -